A KEGG organism pathway
Organism: Streptomyces actuosus (Prokaryotes > Bacteria > Actinomycetota > Streptomyces)
The steps and any description are KEGG's general ones. This genome's genes are matched to them by orthology.
Only part of this genome's gene assignments is listed here.

Reactions
UDP-glucose => UDP-glucuronate. UDP-glucose + H2O + 2 NAD+ <=> UDP-glucuronate + 2 NADH + 2 H+ (R00286, EC 1.1.1.22). Catalysed by UDPglucose 6-dehydrogenase: DMT42_16000.
L-Gulonate <=> L-Gulono-1,4-lactone. L-Gulono-1,4-lactone + H2O <=> L-Gulonate (R02933, EC 3.1.1.17). Catalysed by gluconolactonase: DMT42_20720.
L-Galactose => L-Galactono-1,4-lactone. L-Galactose + NAD+ <=> L-Galactono-1,4-lactone + NADH + H+ (R07675, EC 1.1.1.122). Catalysed by D-threo-aldose 1-dehydrogenase: DMT42_33575, DMT42_36840.
D-Glucuronolactone <=> D-Glucarate. D-Glucuronolactone + NAD+ + 2 H2O <=> D-Glucarate + NADH + H+ (R02957, EC 1.2.1.3). Catalysed by aldehyde dehydrogenase (NAD+): DMT42_02990, DMT42_07615, DMT42_21690, DMT42_24460.
D-Glucarate <=> 5-Dehydro-4-deoxy-D-glucarate. D-Glucarate <=> 5-Dehydro-4-deoxy-D-glucarate + H2O (R02752, EC 4.2.1.40). Catalysed by glucarate dehydratase: DMT42_13055.
5-Dehydro-4-deoxy-D-glucarate <=> 2,5-Dioxopentanoate. 5-Dehydro-4-deoxy-D-glucarate <=> 2,5-Dioxopentanoate + H2O + CO2 (R02279, EC 4.2.1.41). Catalysed by 5-dehydro-4-deoxyglucarate dehydratase: DMT42_08765.
2,5-Dioxopentanoate <=> 2-Oxoglutarate. 2,5-Dioxopentanoate + NADP+ + H2O <=> 2-Oxoglutarate + NADPH + H+ (R00264, EC 1.2.1.3). Catalysed by aldehyde dehydrogenase (NAD+): DMT42_02990, DMT42_07615, DMT42_21690, DMT42_24460.
D-Glucarate <=> 2-Dehydro-3-deoxy-D-glucarate. D-Glucarate <=> 2-Dehydro-3-deoxy-D-glucarate + H2O (R08056, EC 4.2.1.40). Catalysed by glucarate dehydratase: DMT42_13055.
D-Galacturonate => D-Galactaro-1,5-lactone. D-Galacturonate + NAD+ <=> D-Galactaro-1,5-lactone + NADH + H+ (R10841, EC 1.1.1.203). Catalysed by uronate dehydrogenase: DMT42_08770.

This pathway is Ascorbate and aldarate metabolism - Streptomyces actuosus.
KEGG pathway sact00053
Class: Metabolism > Carbohydrate metabolism
